One subsystem of EMBL GEMs Sphingomonas pruni NBRC 15498, a genome-scale metabolic model of Sphingomonas pruni NBRC 15498: 4 reactions and 2 genes.
The model file names no subsystems; reactions are grouped by the subsystem or pathway that their identifiers have in BiGG, VMH, KEGG or MetaCyc, so a group may be only a fragment of its pathway.

reaction | equation | compartment | EC | gene rule | PMID
Coniferyl alcohol dehydrogenase | Nicotinamide adenine dinucleotide + Coniferol → H+ + Nicotinamide adenine dinucleotide - reduced + Coniferyl aldehyde | cytosol | - | - | -
Coniferyl aldehyde dehydrogenase | H2O + Nicotinamide adenine dinucleotide + Coniferyl aldehyde → 2 H+ + Nicotinamide adenine dinucleotide - reduced + Ferulate | cytosol | 1.2.1.68 | WP_066592068.1 | -
Feruloyl coenzyme A synthetase  AMP forming | ATP + Coenzyme A + Ferulate → AMP + Diphosphate + Feruloyl-CoA | cytosol | 6.2.1.34 | - | -
Enoyl coa hydratasealdolase | H2O + Feruloyl-CoA → Acetyl-CoA + Vanillin | cytosol | 4.1.2.41 | WP_066585499.1 | -

Subsystem: Aromatic Compounds Degradation, B Ketoadipate pathway